Cell cycle organisation > mitosis and meiosis > meiotic recombination > meiotic double strand break processing > ssDNA endonuclease (COM1/SAE2)
Malus domestica, MapMan bin assignment (PLAZA 5.0)

Identifier: 13.3.5.3.3
Parent bin: Cell cycle organisation > mitosis and meiosis > meiotic recombination > meiotic double strand break processing

Genes assigned to this bin (2):
- MD07G1006900
- MD02G1315100
